A KEGG organism pathway
Organism: Gleimia hominis (Prokaryotes > Bacteria > Actinomycetota > Gleimia)
The steps and any description are KEGG's general ones. This genome's genes are matched to them by orthology.

## Genes
* CJ187_002155: AMP-dependent synthetase/ligase [K01897; EC 6.2.1.3]
* CJ187_002595: AMP-binding protein [K01897; EC 6.2.1.3]
* CJ187_002900: long-chain fatty acid--CoA ligase [K01897; EC 6.2.1.3]
* nudC (CJ187_005025): NAD(+) diphosphatase [K03426; EC 3.6.1.22]
* CJ187_005315: NADP-dependent isocitrate dehydrogenase [K00031; EC 1.1.1.42]
* CJ187_003890: catalase [K03781; EC 1.11.1.6]
* CJ187_008740: superoxide dismutase [K04564; EC 1.15.1.1]

This pathway is Peroxisome - Gleimia hominis.
KEGG pathway ghm04146
Class: Cellular Processes > Transport and catabolism
